# Ferroptosis - Chamaea fasciata (wrentit)
KEGG pathway cfai04216
Organism: Chamaea fasciata (wrentit) (Eukaryotes > Animals > Birds > Passeriformes)
Genes are placed on KEGG's reference pathway by orthology. The organism may not use every step.
Only part of this genome's gene assignments is listed here.
Class: Cellular Processes > Cell growth and death

## Interactions and regulation (reference wiring, genes placed by orthology)
- Key: -> activation, -| inhibition, => induced expression, =| repressed expression, --- binding, -+- dissociation, ..> indirect effect, -/- lost interaction, ... state change.
- Fe3+ --- TF
- TF --- TFRC
- TFRC --- TF
- VDAC2/VDAC3 -> Hydroxyl radical/Hydrogen peroxide (indirect effect)
- CYBB -> Hydroxyl radical/Hydrogen peroxide (indirect effect)
- Fe3+ --- FTH1
- NCOA4 --- FTH1

## Genes
- HMOX1 (136289831): heme oxygenase 1 [K00510; EC 1.14.14.18]
- FTH1 (136292063): ferritin heavy chain [K00522; EC 1.16.3.1]
- SAT1 (136285589): diamine N-acetyltransferase [K00657; EC 2.3.1.57]
- ACSL1 (136291138): long-chain-fatty-acid---CoA ligase [K01897; EC 6.2.1.3]
- ACSL5 (136293845): long-chain-fatty-acid---CoA ligase [K01897; EC 6.2.1.3]
- ACSL3 (136294998): long-chain-fatty-acid---CoA ligase [K01897; EC 6.2.1.3]
- ACSL6 (136297575): long-chain-fatty-acid---CoA ligase [K01897; EC 6.2.1.3]
- ACSL4 (136300153): long-chain-fatty-acid---CoA ligase [K01897; EC 6.2.1.3]
- PRNP (136302827): prion protein [K05634]
- TFRC (136295093): transferrin receptor [K06503]
- ATG7 (136296192): ubiquitin-like modifier-activating enzyme ATG7 [K08337]
- ATG5 (136287092): autophagy-related protein 5 [K08339]
- NCOA4 (136294119): nuclear receptor coactivator 4 [K09289]
- STEAP3 (136293494): metalloreductase STEAP3 [K10142; EC 1.16.1.-]
- MAP1LC3B (136295976): microtubule-associated protein 1 light chain [K10435]
- MAP1LC3A (136298351): microtubule-associated protein 1 light chain [K10435]
- GCLC (136287242): glutamate---cysteine ligase catalytic subunit [K11204; EC 6.3.2.2]
- GCLM (136294581): glutamate---cysteine ligase regulatory subunit [K11205]
- LPCAT3 (136284923): lysophospholipid acyltransferase 5 [K13515; EC 2.3.1.23, 2.3.1.-]
- CP (136295181): ceruloplasmin [K13624; EC 1.16.3.1]
- SLC40A1 (136293144): solute carrier family 40 (iron-regulated transporter), member 1 [K14685]
- SLC39A8 (136291335): solute carrier family 39 (zinc transporter), member 8 [K14714]
- TF (136295546): transferrin [K14736]
- VDAC2 (136294062): voltage-dependent anion channel protein 2 [K15040]
- VDAC3 (136302733): voltage-dependent anion channel protein 3 [K15041]
- CYBB (136285612): NADPH oxidase 2 [K21421; EC 1.-.-.-]
- GSS (136298102): glutathione synthase [K21456; EC 6.3.2.3]
